Cell division > cell cycle organisation > sister chromatid separation > cohesin loading > SCC2-SCC4 adherin complex
Marchantia polymorpha, MapMan bin assignment (MapMan store resource 538)

Identifier: 13.2.5.2.1
Parent bin: Cell division > cell cycle organisation > sister chromatid separation > cohesin loading
Child terms with annotated genes: Cell division > cell cycle organisation > sister chromatid separation > cohesin loading > SCC2-SCC4 adherin complex > adherin (SCC2) (1); Cell division > cell cycle organisation > sister chromatid separation > cohesin loading > SCC2-SCC4 adherin complex > adherin (SCC4) (1)

Cell division > cell cycle organisation > sister chromatid separation > cohesin loading > SCC2-SCC4 adherin complex > adherin (SCC2) (1):
mapoly0011s0050

Cell division > cell cycle organisation > sister chromatid separation > cohesin loading > SCC2-SCC4 adherin complex > adherin (SCC4) (1):
mapoly0020s0144
